One subsystem of EMBL GEMs Pedobacter nyackensis DSM 19625, a genome-scale metabolic model of Pedobacter nyackensis DSM 19625: 3 reactions and 3 genes.
The model file names no subsystems; reactions are grouped by the subsystem or pathway that their identifiers have in BiGG, VMH, KEGG or MetaCyc, so a group may be only a fragment of its pathway.

reaction | equation | compartment | EC | gene rule | PMID
ACP1 FMN | FMN + H2O -> Phosphate + Riboflavin | cytosol | 3.1.3.2 | WP_084289439.1 | -
GTP cyclohydrolase II | GTP + 3 H2O -> Formate + 2 H+ + Diphosphate + 2 5 Diamino 6 hydroxy 4 5 phosphoribosylamino pyrimidine | cytosol | - | WP_084289381.1 | -
Diaminohydroxyphosphoribosylaminopyrimidine deaminase | H+ + H2O + 2 5 Diamino 6 hydroxy 4 5 phosphoribosylamino pyrimidine -> 5-Amino-6-(5'-phosphoribosylamino)uracil + Ammonium | cytosol | - | WP_084289672.1 | -

Subsystem: Riboflavin metabolism